Organism: Marinobacter lipolyticus SM19. Proteins placed by automatic annotation (unreviewed entries).

Sub-pathway: UMP from uracil
Step 1 of 1: uracil phosphoribosyltransferase (EC 2.4.2.9). Genes: upp (MARLIPOL_00728, R8B642)
  UMP + diphosphate = 5-phospho-alpha-D-ribose 1-diphosphate + uracil [RHEA:13017]

Pathway: UMP biosynthesis via salvage pathway (pyrimidine metabolism) in Marinobacter lipolyticus SM19.
